Organism: Nitratifractor salsuginis DSM 16511. Proteins placed by automatic annotation (unreviewed entries).

Sub-pathway: pyridoxine 5'-phosphate from D-erythrose 4-phosphate
Step 4 of 5: 4-hydroxythreonine-4-phosphate dehydrogenase (EC 1.1.1.262). Genes: pdxA (Nitsa_1145, E6WY24)
  4-(phosphooxy)-L-threonine + NAD(+) = 3-amino-2-oxopropyl phosphate + CO2 + NADH [RHEA:32275]
Step 5 of 5: pyridoxine 5'-phosphate synthase (EC 2.6.99.2). Genes: pdxJ (Nitsa_1143, E6WY22)
  3-amino-2-oxopropyl phosphate + 1-deoxy-D-xylulose 5-phosphate = pyridoxine 5'-phosphate + phosphate + 2 H2O + H(+) [RHEA:15265]

Pathway: pyridoxine 5'-phosphate biosynthesis (cofactor biosynthesis) in Nitratifractor salsuginis DSM 16511.
